Organism: Canis lupus familiaris

Receptors in cell-cell communication lists:
- APP (Amyloid-beta precursor protein (Fragment)): listed by ConnectomeDB2025; inferred from the human pair; PMID 35074912

Ligand: MDGA1